Aminoacyl-tRNA biosynthesis - Acuticoccus sp. I52.16.1
KEGG pathway acut00970
Organism: Acuticoccus sp. I52.16.1 (Prokaryotes > Bacteria > Alphaproteobacteria > Acuticoccus)
Derived from the reference map by orthology, which does not show that the pathway is active here.
Class: Genetic Information Processing > Translation

Reactions
- L-Tyrosine => L-Tyrosyl-tRNA(Tyr). ATP + L-Tyrosine + tRNA(Tyr) <=> AMP + Diphosphate + L-Tyrosyl-tRNA(Tyr) (R02918, EC 6.1.1.1). Catalysed by tyrosyl-tRNA synthetase: tyrS (MRB58_22465).
- L-Alanine => L-Alanyl-tRNA. ATP + L-Alanine + tRNA(Ala) <=> AMP + Diphosphate + L-Alanyl-tRNA (R03038, EC 6.1.1.7). Catalysed by alanyl-tRNA synthetase: alaS (MRB58_14990).
- L-Arginine => L-Arginyl-tRNA(Arg). ATP + L-Arginine + tRNA(Arg) <=> AMP + Diphosphate + L-Arginyl-tRNA(Arg) (R03646, EC 6.1.1.19). Catalysed by arginyl-tRNA synthetase: argS (MRB58_22410).
- L-Asparaginyl-tRNA(Asn) => L-Aspartyl-tRNA(Asn). L-Asparaginyl-tRNA(Asn) + L-Glutamate + Orthophosphate + ADP <=> L-Aspartyl-tRNA(Asn) + L-Glutamine + ATP + H2O (R04212, EC 6.3.5.6). Catalysed by aspartyl-tRNA(Asn)/glutamyl-tRNA(Gln) amidotransferase subunit A: MRB58_03515, MRB58_05290, MRB58_10010, MRB58_14430, MRB58_14785, gatA (MRB58_20990); aspartyl-tRNA(Asn)/glutamyl-tRNA(Gln) amidotransferase subunit B: gatB (MRB58_20520); aspartyl-tRNA(Asn)/glutamyl-tRNA(Gln) amidotransferase subunit C: gatC (MRB58_20985).
- L-Cysteine => L-Cysteinyl-tRNA(Cys). ATP + L-Cysteine + tRNA(Cys) <=> AMP + Diphosphate + L-Cysteinyl-tRNA(Cys) (R03650, EC 6.1.1.16). Catalysed by cysteinyl-tRNA synthetase: cysS (MRB58_03100).
- Glutaminyl-tRNA => L-Glutamyl-tRNA(Gln). Glutaminyl-tRNA + L-Glutamate + Orthophosphate + ADP <=> L-Glutamyl-tRNA(Gln) + L-Glutamine + ATP + H2O (R03905, EC 6.3.5.7). Catalysed by aspartyl-tRNA(Asn)/glutamyl-tRNA(Gln) amidotransferase subunit A: MRB58_03515, MRB58_05290, MRB58_10010, MRB58_14430, MRB58_14785, gatA; aspartyl-tRNA(Asn)/glutamyl-tRNA(Gln) amidotransferase subunit B: gatB; aspartyl-tRNA(Asn)/glutamyl-tRNA(Gln) amidotransferase subunit C: gatC.
- Glycine => Glycyl-tRNA(Gly). ATP + Glycine + tRNA(Gly) <=> AMP + Diphosphate + Glycyl-tRNA(Gly) (R03654, EC 6.1.1.14). Catalysed by glycyl-tRNA synthetase alpha chain: MRB58_22740; glycyl-tRNA synthetase beta chain: glyS (MRB58_03540).
- L-Histidine => L-Histidyl-tRNA(His). ATP + L-Histidine + tRNA(His) <=> AMP + Diphosphate + L-Histidyl-tRNA(His) (R03655, EC 6.1.1.21). Catalysed by histidyl-tRNA synthetase: hisS (MRB58_06930).
- L-Isoleucine => L-Isoleucyl-tRNA(Ile). ATP + L-Isoleucine + tRNA(Ile) <=> AMP + Diphosphate + L-Isoleucyl-tRNA(Ile) (R03656, EC 6.1.1.5). Catalysed by isoleucyl-tRNA synthetase: ileS (MRB58_16085).
- L-Lysine => L-Lysyl-tRNA. ATP + L-Lysine + tRNA(Lys) <=> AMP + Diphosphate + L-Lysyl-tRNA (R03658, EC 6.1.1.6). Catalysed by lysyl-tRNA synthetase, class I: MRB58_07350.
- L-Methionine => L-Methionyl-tRNA. ATP + L-Methionine + tRNA(Met) <=> AMP + Diphosphate + L-Methionyl-tRNA (R03659, EC 6.1.1.10). Catalysed by methionyl-tRNA synthetase: metG (MRB58_22645).
- L-Methionyl-tRNA + 10-Formyltetrahydrofolate <=> Tetrahydrofolate + N-Formylmethionyl-tRNA (R03940, EC 2.1.2.9). Catalysed by methionyl-tRNA formyltransferase: fmt (MRB58_02865), MRB58_10200.
- L-Phenylalanine => L-Phenylalanyl-tRNA(Phe). ATP + L-Phenylalanine + tRNA(Phe) <=> AMP + Diphosphate + L-Phenylalanyl-tRNA(Phe) (R03660, EC 6.1.1.20). Catalysed by phenylalanyl-tRNA synthetase alpha chain: pheS (MRB58_09555); phenylalanyl-tRNA synthetase beta chain: pheT (MRB58_09565).
- L-Proline => L-Prolyl-tRNA(Pro). ATP + L-Proline + tRNA(Pro) <=> AMP + Diphosphate + L-Prolyl-tRNA(Pro) (R03661, EC 6.1.1.15). Catalysed by prolyl-tRNA synthetase: MRB58_19625.
- L-Serine => L-Seryl-tRNA(Ser). ATP + L-Serine + tRNA(Ser) <=> AMP + Diphosphate + L-Seryl-tRNA(Ser) (R03662, EC 6.1.1.11). Catalysed by seryl-tRNA synthetase: serS (MRB58_00405).
- L-Threonine => L-Threonyl-tRNA(Thr). ATP + L-Threonine + tRNA(Thr) <=> AMP + Diphosphate + L-Threonyl-tRNA(Thr) (R03663, EC 6.1.1.3). Catalysed by threonyl-tRNA synthetase: thrS (MRB58_17190).
- L-Tryptophan => L-Tryptophanyl-tRNA(Trp). ATP + L-Tryptophan + tRNA(Trp) <=> AMP + Diphosphate + L-Tryptophanyl-tRNA(Trp) (R03664, EC 6.1.1.2). Catalysed by tryptophanyl-tRNA synthetase: trpS (MRB58_09805).
- L-Valine => L-Valyl-tRNA(Val). ATP + L-Valine + tRNA(Val) <=> AMP + Diphosphate + L-Valyl-tRNA(Val) (R03665, EC 6.1.1.9). Catalysed by valyl-tRNA synthetase: MRB58_14455.
- L-Aspartate => L-Aspartyl-tRNA(Asp). tRNA(Asp) + L-Aspartate + ATP <=> L-Aspartyl-tRNA(Asp) + Diphosphate + AMP (R05577, EC 6.1.1.12). Catalysed by aspartyl-tRNA synthetase: aspS (MRB58_21585).
- L-Glutamate => L-Glutamyl-tRNA(Glu). tRNA(Glu) + L-Glutamate + ATP <=> L-Glutamyl-tRNA(Glu) + Diphosphate + AMP (R05578, EC 6.1.1.17). Catalysed by glutamyl-tRNA synthetase: gltX (MRB58_00890), MRB58_17670.
- L-Serine => L-Seryl-tRNA(Sec). ATP + L-Serine + tRNA(Sec) <=> AMP + Diphosphate + L-Seryl-tRNA(Sec) (R08218, EC 6.1.1.11). Catalysed by seryl-tRNA synthetase: serS.
